Mureine biosynthesis in Allochromatium vinosum DSM 180

Genome GCF_000025485.1 (Gammaproteobacteria); 11 of 11 orthologous groups present.

- MurA, UDP-N-acetylglucosamine enolpyruvyl transferase (COG0766; EC 2.5.1.7): ALVIN_RS14140 (WP_012972007.1, 426 aa)
  phosphoenolpyruvate + UDP-N-acetyl-alpha-D-glucosamine = UDP-N-acetyl-3-O-(1-carboxyvinyl)-alpha-D-glucosamine + phosphate
- MurB, UDP-N-acetylmuramate dehydrogenase (COG0812; 1.3.1.98): ALVIN_RS00680 (WP_012969380.1, 294 aa)
  UDP-N-acetyl-alpha-D-muramate + NADP(+) = UDP-N-acetyl-3-O-(1-carboxyvinyl)-alpha-D-glucosamine + NADPH + H(+)
- MurC, UDP-N-acetylmuramate-alanine ligase (COG0773; EC 6.3.2.8): ALVIN_RS00675 (WP_012969379.1, 475 aa), ALVIN_RS05395 (WP_012970303.1, 455 aa)
  UDP-N-acetyl-alpha-D-muramate + L-alanine + ATP = UDP-N-acetyl-alpha-D-muramoyl-L-alanine + ADP + phosphate + H(+)
- MurD, UDP-N-acetylmuramoylalanine-D-glutamate ligase (COG0771; EC 6.3.2.9): ALVIN_RS00660 (WP_012969376.1, 458 aa)
  UDP-N-acetyl-alpha-D-muramoyl-L-alanine + D-glutamate + ATP = UDP-N-acetyl-alpha-D-muramoyl-L-alanyl-D-glutamate + ADP + phosphate + H(+)
- MurE, UDP-N-acetylmuramyl tripeptide synthase (COG0769; EC 6.3.2.13): ALVIN_RS02125 (WP_012969662.1, 487 aa)
  UDP-N-acetyl-alpha-D-muramoyl-L-alanyl-D-glutamate + meso-2,6-diaminopimelate + ATP = UDP-N-acetyl-alpha-D-muramoyl-L-alanyl-gamma-D-glutamyl-meso-2,6-diaminopimelate + ADP + phosphate + H(+)
- MurF, UDP-N-acetylmuramyl pentapeptide synthase (COG0770; EC 6.3.2.10): ALVIN_RS00650 (WP_012969374.1, 452 aa)
  UDP-N-acetyl-alpha-D-muramoyl-L-alanyl-gamma-D-glutamyl-L-lysine + D-alanyl-D-alanine + ATP = UDP-N-acetyl-alpha-D-muramoyl-L-alanyl-gamma-D-glutamyl-L-lysyl-D-alanyl-D-alanine + ADP + phosphate + H(+)
- Rfe, UDP-N-acetylmuramyl pentapeptide phosphotransferase/UDP-N-acetylglucosamine-1-phosphate transferase (COG0472; EC 2.7.8.13): ALVIN_RS00655 (WP_012969375.1, 360 aa), ALVIN_RS15080 (WP_012972188.1, 348 aa)
  UDP-N-acetyl-alpha-D-muramoyl-L-alanyl-gamma-D-glutamyl-L-lysyl-D-alanyl-D-alanine + di-trans,octa-cis-undecaprenyl phosphate = Mur2Ac(oyl-L-Ala-gamma-D-Glu-L-Lys-D-Ala-D-Ala)-di-trans,octa-cis-undecaprenyl diphosphate + UMP
- MurG, UDP-N-acetylglucosamine:LPS N-acetylglucosamine transferase (COG0707; EC 2.4.1.227): ALVIN_RS00670 (WP_012969378.1, 363 aa)
  Mur2Ac(oyl-L-Ala-gamma-D-Glu-L-Lys-D-Ala-D-Ala)-di-trans,octa-cis-undecaprenyl diphosphate + UDP-N-acetyl-alpha-D-glucosamine = beta-D-GlcNAc-(1->4)-Mur2Ac(oyl-L-Ala-gamma-D-Glu-L-Lys-D-Ala-D-Ala)-di-trans,octa-cis-undecaprenyl diphosphate + UDP + H(+)
- MurI, Glutamate racemase (COG0796; EC 5.1.1.3): ALVIN_RS03260 (WP_012969882.1, 282 aa)
  L-glutamate = D-glutamate
- DdlA, D-alanine-D-alanine ligase (COG1181; EC 6.3.2.4): ALVIN_RS00685 (WP_012969381.1, 308 aa), ALVIN_RS08020 (WP_012970825.1, 583 aa)
  2 D-alanine + ATP = D-alanyl-D-alanine + ADP + phosphate + H(+)
- Alr, Alanine racemase (COG0787; EC 5.1.1.1): ALVIN_RS09080 (WP_012971028.1, 367 aa)
  L-alanine = D-alanine
